Organism: Lacticaseibacillus camelliae DSM 22697 = JCM 13995. Proteins placed by automatic annotation (unreviewed entries).

Sub-pathway: L-asparagine from L-aspartate (ammonia route)
Step 1 of 1: aspartate--ammonia ligase (EC 6.3.1.1). Genes: asnA (FC75_GL000171, A0A0R2FB47)
  L-aspartate + NH4(+) + ATP = L-asparagine + AMP + diphosphate + H(+) [RHEA:11372]

Pathway: L-asparagine biosynthesis (amino-acid biosynthesis) in Lacticaseibacillus camelliae DSM 22697 = JCM 13995.
